Heme O biosynthesis in Thalassovita gelatinovora

Class: Porphyrin-containing compound metabolism. Proteins placed by automatic annotation (unreviewed entries).

Sub-pathway: heme O from protoheme
Step 1 of 1: heme o synthase (EC 2.5.1.141). Genes: ctaB (TG4357_01138, A0A0P1F827)
  heme b + (2E,6E)-farnesyl diphosphate + H2O = Fe(II)-heme o + diphosphate [RHEA:28070]
